Fatty acid biosynthesis - Poseidonibacter parvus
KEGG pathway alp00061
Organism: Poseidonibacter parvus (Prokaryotes > Bacteria > Campylobacterota > Poseidonibacter)
The steps and any description are KEGG's general ones. This genome's genes are matched to them by orthology.
Class: Metabolism > Lipid metabolism

## Fatty acid biosynthesis, elongation (module M00083, complete in this genome)
1) Acetyl-[acyl-carrier protein] + Malonyl-[acyl-carrier protein] => Acetoacetyl-[acp]. Acetyl-[acyl-carrier protein] + Malonyl-[acyl-carrier protein] <=> Acetoacetyl-[acp] + CO2 + Acyl-carrier protein (R04355, EC 2.3.1.179). Catalysed by 3-oxoacyl-[acyl-carrier-protein] synthase II: LPB137_01980.
2) Acetoacetyl-[acp] <=> (3R)-3-Hydroxybutanoyl-[acyl-carrier protein]. (3R)-3-Hydroxybutanoyl-[acyl-carrier protein] + NADP+ <=> Acetoacetyl-[acp] + NADPH + H+ (R04533, EC 1.1.1.100). Catalysed by 3-oxoacyl-[acyl-carrier protein] reductase: LPB137_01990.
3) (3R)-3-Hydroxybutanoyl-[acyl-carrier protein] <=> But-2-enoyl-[acyl-carrier protein]. (3R)-3-Hydroxybutanoyl-[acyl-carrier protein] <=> But-2-enoyl-[acyl-carrier protein] + H2O (R04428, EC 4.2.1.59). Catalysed by 3-hydroxyacyl-[acyl-carrier-protein] dehydratase: LPB137_13525.
4) But-2-enoyl-[acyl-carrier protein] <=> Butyryl-[acp]. Butyryl-[acp] + NAD+ <=> But-2-enoyl-[acyl-carrier protein] + NADH + H+ (R04429, EC 1.3.1.9). Catalysed by enoyl-[acyl-carrier protein] reductase I: LPB137_01640. Alternatively: Butyryl-[acp] + NADP+ <=> But-2-enoyl-[acyl-carrier protein] + NADPH + H+ (R04430, EC 1.3.1.10). Catalysed by enoyl-[acyl-carrier protein] reductase I: LPB137_01640.
5) Butyryl-[acp] + Malonyl-[acyl-carrier protein] => 3-Oxohexanoyl-[acp]. Butyryl-[acp] + Malonyl-[acyl-carrier protein] <=> 3-Oxohexanoyl-[acp] + CO2 + Acyl-carrier protein (R04952, EC 2.3.1.179). Catalysed by 3-oxoacyl-[acyl-carrier-protein] synthase II: LPB137_01980.
6) 3-Oxohexanoyl-[acp] <=> (3R)-3-Hydroxyhexanoyl-[acyl-carrier protein]. (3R)-3-Hydroxyhexanoyl-[acyl-carrier protein] + NADP+ <=> 3-Oxohexanoyl-[acp] + NADPH + H+ (R04953, EC 1.1.1.100). Catalysed by 3-oxoacyl-[acyl-carrier protein] reductase: LPB137_01990.
7) (3R)-3-Hydroxyhexanoyl-[acyl-carrier protein] <=> trans-Hex-2-enoyl-[acp]. (3R)-3-Hydroxyhexanoyl-[acyl-carrier protein] <=> trans-Hex-2-enoyl-[acp] + H2O (R04954, EC 4.2.1.59). Catalysed by 3-hydroxyacyl-[acyl-carrier-protein] dehydratase: LPB137_13525.
8) trans-Hex-2-enoyl-[acp] <=> Hexanoyl-[acp]. Hexanoyl-[acp] + NAD+ <=> trans-Hex-2-enoyl-[acp] + NADH + H+ (R04955, EC 1.3.1.9). Catalysed by enoyl-[acyl-carrier protein] reductase I: LPB137_01640. Alternatively: Hexanoyl-[acp] + NADP+ <=> trans-Hex-2-enoyl-[acp] + NADPH + H+ (R04956, EC 1.3.1.10). Catalysed by enoyl-[acyl-carrier protein] reductase I: LPB137_01640.
9) Hexanoyl-[acp] + Malonyl-[acyl-carrier protein] => 3-Oxooctanoyl-[acp]. Hexanoyl-[acp] + Malonyl-[acyl-carrier protein] <=> 3-Oxooctanoyl-[acp] + CO2 + Acyl-carrier protein (R04957, EC 2.3.1.179). Catalysed by 3-oxoacyl-[acyl-carrier-protein] synthase II: LPB137_01980.
10) 3-Oxooctanoyl-[acp] <=> (3R)-3-Hydroxyoctanoyl-[acyl-carrier protein]. (3R)-3-Hydroxyoctanoyl-[acyl-carrier protein] + NADP+ <=> 3-Oxooctanoyl-[acp] + NADPH + H+ (R04536, EC 1.1.1.100). Catalysed by 3-oxoacyl-[acyl-carrier protein] reductase: LPB137_01990.
11) (3R)-3-Hydroxyoctanoyl-[acyl-carrier protein] <=> trans-Oct-2-enoyl-[acp]. (3R)-3-Hydroxyoctanoyl-[acyl-carrier protein] <=> trans-Oct-2-enoyl-[acp] + H2O (R04537, EC 4.2.1.59). Catalysed by 3-hydroxyacyl-[acyl-carrier-protein] dehydratase: LPB137_13525.
12) trans-Oct-2-enoyl-[acp] <=> Octanoyl-[acp]. Octanoyl-[acp] + NAD+ <=> trans-Oct-2-enoyl-[acp] + NADH + H+ (R04958, EC 1.3.1.9). Catalysed by enoyl-[acyl-carrier protein] reductase I: LPB137_01640. Alternatively: Octanoyl-[acp] + NADP+ <=> trans-Oct-2-enoyl-[acp] + NADPH + H+ (R04959, EC 1.3.1.10). Catalysed by enoyl-[acyl-carrier protein] reductase I: LPB137_01640.
13) Octanoyl-[acp] + Malonyl-[acyl-carrier protein] => 3-Oxodecanoyl-[acp]. Octanoyl-[acp] + Malonyl-[acyl-carrier protein] <=> 3-Oxodecanoyl-[acp] + CO2 + Acyl-carrier protein (R04960, EC 2.3.1.179). Catalysed by 3-oxoacyl-[acyl-carrier-protein] synthase II: LPB137_01980.
14) 3-Oxodecanoyl-[acp] <=> (3R)-3-Hydroxydecanoyl-[acyl-carrier protein]. (3R)-3-Hydroxydecanoyl-[acyl-carrier protein] + NADP+ <=> 3-Oxodecanoyl-[acp] + NADPH (R04534, EC 1.1.1.100). Catalysed by 3-oxoacyl-[acyl-carrier protein] reductase: LPB137_01990.
15) (3R)-3-Hydroxydecanoyl-[acyl-carrier protein] <=> trans-Dec-2-enoyl-[acp]. (3R)-3-Hydroxydecanoyl-[acyl-carrier protein] <=> trans-Dec-2-enoyl-[acp] + H2O (R04535, EC 4.2.1.59). Catalysed by 3-hydroxyacyl-[acyl-carrier-protein] dehydratase: LPB137_13525.
16) trans-Dec-2-enoyl-[acp] <=> Decanoyl-[acp]. Decanoyl-[acp] + NAD+ <=> trans-Dec-2-enoyl-[acp] + NADH + H+ (R04961, EC 1.3.1.9). Catalysed by enoyl-[acyl-carrier protein] reductase I: LPB137_01640. Alternatively: Decanoyl-[acp] + NADP+ <=> trans-Dec-2-enoyl-[acp] + NADPH + H+ (R04962, EC 1.3.1.10). Catalysed by enoyl-[acyl-carrier protein] reductase I: LPB137_01640.
17) Decanoyl-[acp] + Malonyl-[acyl-carrier protein] => 3-Oxododecanoyl-[acp]. Decanoyl-[acp] + Malonyl-[acyl-carrier protein] <=> 3-Oxododecanoyl-[acp] + CO2 + Acyl-carrier protein (R04963, EC 2.3.1.179). Catalysed by 3-oxoacyl-[acyl-carrier-protein] synthase II: LPB137_01980.
18) 3-Oxododecanoyl-[acp] <=> (3R)-3-Hydroxydodecanoyl-[acyl-carrier protein]. (3R)-3-Hydroxydodecanoyl-[acyl-carrier protein] + NADP+ <=> 3-Oxododecanoyl-[acp] + NADPH + H+ (R04964, EC 1.1.1.100). Catalysed by 3-oxoacyl-[acyl-carrier protein] reductase: LPB137_01990.
19) (3R)-3-Hydroxydodecanoyl-[acyl-carrier protein] <=> trans-Dodec-2-enoyl-[acp]. (3R)-3-Hydroxydodecanoyl-[acyl-carrier protein] <=> trans-Dodec-2-enoyl-[acp] + H2O (R04965, EC 4.2.1.59). Catalysed by 3-hydroxyacyl-[acyl-carrier-protein] dehydratase: LPB137_13525.
20) trans-Dodec-2-enoyl-[acp] <=> Dodecanoyl-[acyl-carrier protein]. Dodecanoyl-[acyl-carrier protein] + NAD+ <=> trans-Dodec-2-enoyl-[acp] + NADH + H+ (R04724, EC 1.3.1.9). Catalysed by enoyl-[acyl-carrier protein] reductase I: LPB137_01640. Alternatively: Dodecanoyl-[acyl-carrier protein] + NADP+ <=> trans-Dodec-2-enoyl-[acp] + NADPH + H+ (R04725, EC 1.3.1.10). Catalysed by enoyl-[acyl-carrier protein] reductase I: LPB137_01640.
21) Dodecanoyl-[acyl-carrier protein] + Malonyl-[acyl-carrier protein] => 3-Oxotetradecanoyl-[acp]. Dodecanoyl-[acyl-carrier protein] + Malonyl-[acyl-carrier protein] <=> 3-Oxotetradecanoyl-[acp] + CO2 + Acyl-carrier protein (R04726, EC 2.3.1.179). Catalysed by 3-oxoacyl-[acyl-carrier-protein] synthase II: LPB137_01980.
22) 3-Oxotetradecanoyl-[acp] <=> (3R)-3-Hydroxytetradecanoyl-[acyl-carrier protein]. (3R)-3-Hydroxytetradecanoyl-[acyl-carrier protein] + NADP+ <=> 3-Oxotetradecanoyl-[acp] + NADPH + H+ (R04566, EC 1.1.1.100). Catalysed by 3-oxoacyl-[acyl-carrier protein] reductase: LPB137_01990.
23) (3R)-3-Hydroxytetradecanoyl-[acyl-carrier protein] <=> trans-Tetradec-2-enoyl-[acp]. (3R)-3-Hydroxytetradecanoyl-[acyl-carrier protein] <=> trans-Tetradec-2-enoyl-[acp] + H2O (R04568, EC 4.2.1.59). Catalysed by 3-hydroxyacyl-[acyl-carrier-protein] dehydratase: LPB137_13525.
24) trans-Tetradec-2-enoyl-[acp] <=> Tetradecanoyl-[acp]. Tetradecanoyl-[acp] + NAD+ <=> trans-Tetradec-2-enoyl-[acp] + NADH + H+ (R04966, EC 1.3.1.9). Catalysed by enoyl-[acyl-carrier protein] reductase I: LPB137_01640. Alternatively: Tetradecanoyl-[acp] + NADP+ <=> trans-Tetradec-2-enoyl-[acp] + NADPH + H+ (R04967, EC 1.3.1.10). Catalysed by enoyl-[acyl-carrier protein] reductase I: LPB137_01640.
25) Tetradecanoyl-[acp] + Malonyl-[acyl-carrier protein] => 3-Oxohexadecanoyl-[acp]. Tetradecanoyl-[acp] + Malonyl-[acyl-carrier protein] <=> 3-Oxohexadecanoyl-[acp] + CO2 + Acyl-carrier protein (R04968, EC 2.3.1.179). Catalysed by 3-oxoacyl-[acyl-carrier-protein] synthase II: LPB137_01980.
26) 3-Oxohexadecanoyl-[acp] <=> (3R)-3-Hydroxypalmitoyl-[acyl-carrier protein]. (3R)-3-Hydroxypalmitoyl-[acyl-carrier protein] + NADP+ <=> 3-Oxohexadecanoyl-[acp] + NADPH + H+ (R04543, EC 1.1.1.100). Catalysed by 3-oxoacyl-[acyl-carrier protein] reductase: LPB137_01990.
27) (3R)-3-Hydroxypalmitoyl-[acyl-carrier protein] <=> trans-Hexadec-2-enoyl-[acp]. (3R)-3-Hydroxypalmitoyl-[acyl-carrier protein] <=> trans-Hexadec-2-enoyl-[acp] + H2O (R04544, EC 4.2.1.59). Catalysed by 3-hydroxyacyl-[acyl-carrier-protein] dehydratase: LPB137_13525.
28) trans-Hexadec-2-enoyl-[acp] <=> Hexadecanoyl-[acp]. Hexadecanoyl-[acp] + NAD+ <=> trans-Hexadec-2-enoyl-[acp] + NADH + H+ (R04969, EC 1.3.1.9). Catalysed by enoyl-[acyl-carrier protein] reductase I: LPB137_01640. Alternatively: Hexadecanoyl-[acp] + NADP+ <=> trans-Hexadec-2-enoyl-[acp] + NADPH + H+ (R04970, EC 1.3.1.10). Catalysed by enoyl-[acyl-carrier protein] reductase I: LPB137_01640.

## Fatty acid biosynthesis, initiation (module M00082, complete in this genome)
1) Acetyl-CoA <=> Malonyl-CoA. ATP + Acetyl-CoA + HCO3- <=> ADP + Orthophosphate + Malonyl-CoA (R00742, EC 6.4.1.2). Catalysed by acetyl-CoA carboxylase, biotin carboxylase subunit: LPB137_00280; acetyl-CoA carboxylase carboxyl transferase subunit alpha: LPB137_01975; acetyl-CoA carboxylase carboxyl transferase subunit beta: LPB137_03110; acetyl-CoA carboxylase biotin carboxyl carrier protein: LPB137_00275.
2) Malonyl-CoA => Malonyl-[acyl-carrier protein]. Malonyl-CoA + Acyl-carrier protein <=> CoA + Malonyl-[acyl-carrier protein] (R01626, EC 2.3.1.39). Catalysed by [acyl-carrier-protein] S-malonyltransferase: LPB137_10480.
3) From the substrate of step 1: Acetyl-CoA => Acetyl-[acyl-carrier protein]. Reaction R01624. No gene is listed for this step.
4) Acetyl-[acyl-carrier protein] + Malonyl-[acyl-carrier protein] => Acetoacetyl-[acp]. Reaction R04355 (LPB137_01980), as in step 1 of module M00083.
  Alternative to steps 3-4: Acetyl-CoA + Malonyl-[acyl-carrier protein] => Acetoacetyl-[acp]. Acetyl-CoA + Malonyl-[acyl-carrier protein] <=> Acetoacetyl-[acp] + CoA + CO2 (R10707, EC 2.3.1.180). Catalysed by 3-oxoacyl-[acyl-carrier-protein] synthase III: LPB137_12305.

## Further reactions
  Acyl-[acyl-carrier protein] + Malonyl-[acyl-carrier protein] => 3-Oxoacyl-[acyl-carrier protein]. Acyl-[acyl-carrier protein] + Malonyl-[acyl-carrier protein] <=> 3-Oxoacyl-[acyl-carrier protein] + CO2 + Acyl-carrier protein (R02768, EC 2.3.1.179). Catalysed by 3-oxoacyl-[acyl-carrier-protein] synthase II: LPB137_01980.
  3-Oxoacyl-[acyl-carrier protein] <=> (3R)-3-Hydroxyacyl-[acyl-carrier protein]. (3R)-3-Hydroxyacyl-[acyl-carrier protein] + NADP+ <=> 3-Oxoacyl-[acyl-carrier protein] + NADPH + H+ (R02767, EC 1.1.1.100). Catalysed by 3-oxoacyl-[acyl-carrier protein] reductase: LPB137_01990.
  (3R)-3-Hydroxyacyl-[acyl-carrier protein] <=> trans-2,3-Dehydroacyl-[acyl-carrier protein]. (3R)-3-Hydroxyacyl-[acyl-carrier protein] <=> trans-2,3-Dehydroacyl-[acyl-carrier protein] + H2O (R10208, EC 4.2.1.59). Catalysed by 3-hydroxyacyl-[acyl-carrier-protein] dehydratase: LPB137_13525.
  trans-2,3-Dehydroacyl-[acyl-carrier protein] <=> Acyl-[acyl-carrier protein]. Acyl-[acyl-carrier protein] + NAD+ <=> trans-2,3-Dehydroacyl-[acyl-carrier protein] + NADH + H+ (R01403, EC 1.3.1.9). Catalysed by enoyl-[acyl-carrier protein] reductase I: LPB137_01640.
  trans-2,3-Dehydroacyl-[acyl-carrier protein] <=> Acyl-[acyl-carrier protein]. Acyl-[acyl-carrier protein] + NADP+ <=> trans-2,3-Dehydroacyl-[acyl-carrier protein] + NADPH + H+ (R01404, EC 1.3.1.10). Catalysed by enoyl-[acyl-carrier protein] reductase I: LPB137_01640.
  Hexadecanoyl-[acp] + Malonyl-[acyl-carrier protein] => 3-Oxostearoyl-[acp]. Hexadecanoyl-[acp] + Malonyl-[acyl-carrier protein] <=> 3-Oxostearoyl-[acp] + Acyl-carrier protein + CO2 (R07762, EC 2.3.1.179). Catalysed by 3-oxoacyl-[acyl-carrier-protein] synthase II: LPB137_01980.
  3-Oxostearoyl-[acp] <=> (3R)-3-Hydroxyoctadecanoyl-[acyl-carrier protein]. 3-Oxostearoyl-[acp] + NADPH + H+ <=> (3R)-3-Hydroxyoctadecanoyl-[acyl-carrier protein] + NADP+ (R07763, EC 1.1.1.100). Catalysed by 3-oxoacyl-[acyl-carrier protein] reductase: LPB137_01990.
  (3R)-3-Hydroxyoctadecanoyl-[acyl-carrier protein] <=> (2E)-Octadecenoyl-[acp]. (3R)-3-Hydroxyoctadecanoyl-[acyl-carrier protein] <=> (2E)-Octadecenoyl-[acp] + H2O (R07764, EC 2.3.1.-, 4.2.1.-). Catalysed by 3-hydroxyacyl-[acyl-carrier-protein] dehydratase: LPB137_13525.
  (2E)-Octadecenoyl-[acp] <=> Octadecanoyl-[acyl-carrier protein]. (2E)-Octadecenoyl-[acp] + NADH + H+ <=> Octadecanoyl-[acyl-carrier protein] + NAD+ (R07765, EC 1.3.1.9). Catalysed by enoyl-[acyl-carrier protein] reductase I: LPB137_01640.

## Other genes on the map
  LPB137_01985: acyl carrier protein [K02078]

## Modules complete in this genome
  Fatty acid biosynthesis, initiation (M00082)
  Fatty acid biosynthesis, elongation (M00083)
